One subsystem of Gut microbiome atlas model msp_1485, a genome-scale metabolic model of unclassified Christensenellaceae-Catabacteriaceae (metagenomic species pangenome msp_1485): 4 reactions.
The model file names no subsystems; reactions are grouped by the subsystem or pathway that their identifiers have in BiGG, VMH, KEGG or MetaCyc, so a group may be only a fragment of its pathway.

1. rxn03644, EC 5.-.-.-
   D-arabino-6-Phospho-hex-3-ulose <-> D-fructose-6-phosphate  (cytosol)

2. ATP:D-fructose-6-phosphate 1-phosphotransferase, EC 2.7.1.11
   ATP + D-fructose-6-phosphate -> ADP + D-fructose-1,6-bisphosphate  (cytosol)

3. D-Fructose-1,6-bisphosphate 1-phosphohydrolase, EC 3.1.3.11
   H2O + D-fructose-1,6-bisphosphate -> Phosphate + H+ + D-fructose-6-phosphate  (cytosol)

4. D-Fructose-1,6-bisphosphate D-glyceraldehyde-3-phosphate-lyase, EC 4.1.2.13
   D-fructose-1,6-bisphosphate <-> Glycerone-phosphate + Glyceraldehyde3-phosphate  (cytosol)

Subsystem: Methane metabolism